RNA processing > mRNA silencing > miRNA pathway
Carpinus fangiana, MapMan bin assignment (PLAZA 5.0)

Identifier: 16.9.2
Parent bin: RNA processing > mRNA silencing
Child terms with annotated genes: RNA processing > mRNA silencing > miRNA pathway > DCL1-HYL1 miRNA biogenesis complex (6); RNA processing > mRNA silencing > miRNA pathway > pri-miRNA-DCL1 association factor (DAWDLE) (2); RNA processing > mRNA silencing > miRNA pathway > pri-miRNA recruitment factor (STV1) (1); RNA processing > mRNA silencing > miRNA pathway > HYL1-interacting scaffold factor (CARP9) (1); RNA processing > mRNA silencing > miRNA pathway > miRNA nuclear export factor (HASTY) (1); RNA processing > mRNA silencing > miRNA pathway > miRNA nuclease (SDN1) (1); RNA processing > mRNA silencing > miRNA pathway > miRNA recruiting factor (AGO1/AGO10) (2); RNA processing > mRNA silencing > miRNA pathway > AGO1-regulatory protein (SQN) (2); RNA processing > mRNA silencing > miRNA pathway > miRNA uridylation and cytidylation (3)

RNA processing > mRNA silencing > miRNA pathway > DCL1-HYL1 miRNA biogenesis complex (6):
- Cfa003721
- Cfa010256
- Cfa010439
- Cfa013806
- Cfa019845
- Cfa026338

RNA processing > mRNA silencing > miRNA pathway > pri-miRNA-DCL1 association factor (DAWDLE) (2):
- Cfa020393
- Cfa025954

RNA processing > mRNA silencing > miRNA pathway > pri-miRNA recruitment factor (STV1) (1):
- Cfa012117

RNA processing > mRNA silencing > miRNA pathway > HYL1-interacting scaffold factor (CARP9) (1):
Cfa003605

RNA processing > mRNA silencing > miRNA pathway > miRNA nuclear export factor (HASTY) (1):
Cfa006495

RNA processing > mRNA silencing > miRNA pathway > miRNA nuclease (SDN1) (1):
Cfa004056

RNA processing > mRNA silencing > miRNA pathway > miRNA recruiting factor (AGO1/AGO10) (2):
Cfa003316 Cfa008427

RNA processing > mRNA silencing > miRNA pathway > AGO1-regulatory protein (SQN) (2):
- Cfa005430
- Cfa003988

RNA processing > mRNA silencing > miRNA pathway > miRNA uridylation and cytidylation (3):
Cfa001425, Cfa001828, Cfa024725
